EMBL GEMs Massilia putida 6NM 7T: Threonine and Lysine Metabolism
Organism: Massilia putida 6NM 7T
13 reactions and 19 genes.
The model file names no subsystems; reactions are grouped by the subsystem or pathway that their identifiers have in BiGG, VMH, KEGG or MetaCyc, so a group may be only a fragment of its pathway.

1. Aspartate-semialdehyde dehydrogenase, EC 1.2.1.11
   L-Aspartate 4-semialdehyde + NADP+ + Phosphate <-> 4-Phospho-L-aspartate + H+ + NADPH  (cytosol)
   Genes: WP_075792696.1

2. Aspartate kinase, EC 2.7.2.4
   L-Aspartate + ATP <-> 4-Phospho-L-aspartate + ADP  (cytosol)
   Genes: WP_075795660.1

3. L-allo-threonine dehydrogenase, EC 1.1.1.381
   L-Allo-threonine + NADP+ <-> L-2-Amino-3-oxobutanoate + H+ + NADPH  (cytosol)
   Genes: WP_075795409.1 or WP_075796633.1

4. Dihydrodipicolinate synthase
   L-Aspartate 4-semialdehyde + Pyruvate -> 2,3-Dihydrodipicolinate + H+ + 2 H2O  (cytosol)
   Genes: WP_075791750.1 or WP_075792746.1

5. Dihydrodipicolinate reductase (NADPH), EC 1.3.1.26
   2,3-Dihydrodipicolinate + H+ + NADPH -> NADP+ + 2,3,4,5-Tetrahydrodipicolinate  (cytosol)
   Genes: WP_075793523.1

6. Tetrahydrodipicolinate succinylase, EC 2.3.1.117
   H2O + Succinyl-CoA + 2,3,4,5-Tetrahydrodipicolinate -> CoA + N-Succinyl-2-L-amino-6-oxoheptanedioate  (cytosol)
   Genes: WP_075792359.1

7. Succinyldiaminopimelate transaminase, EC 2.6.1.17
   2-Oxoglutarate + N-Succinyl-LL-2,6-diaminoheptanedioate <-> L-Glutamate + N-Succinyl-2-L-amino-6-oxoheptanedioate  (cytosol)
   Genes: WP_075792358.1 or WP_075793586.1

8. Homoserine kinase, EC 2.7.1.39
   ATP + L-Homoserine -> ADP + H+ + O-Phospho-L-homoserine  (cytosol)
   Genes: WP_075794617.1

9. Threonine synthase, EC 4.2.3.1
   H2O + O-Phospho-L-homoserine -> Phosphate + L-Threonine  (cytosol)
   Genes: WP_075791171.1

10. Succinyl-diaminopimelate desuccinylase, EC 3.5.1.18
   H2O + N-Succinyl-LL-2,6-diaminoheptanedioate -> LL-2,6-Diaminoheptanedioate + Succinate  (cytosol)
   Genes: WP_075792362.1 or WP_075794413.1 or WP_075795078.1

11. Diaminopimelate epimerase, EC 5.1.1.7
   LL-2,6-Diaminoheptanedioate <-> Meso-2,6-Diaminoheptanedioate  (cytosol)
   Genes: WP_075794146.1

12. Diaminopimelate decarboxylase, EC 4.1.1.20
   Meso-2,6-Diaminoheptanedioate + H+ -> CO2 + L-Lysine  (cytosol)
   Genes: WP_075794062.1 or WP_075794259.1

13. Lysine decarboxylase, EC 4.1.1.18
   H+ + L-Lysine -> 1,5-Diaminopentane + CO2  (cytosol)
   Genes: WP_075796127.1

Genes: WP_075792696.1, WP_075795660.1, WP_075795409.1, WP_075796633.1, WP_075794062.1, WP_075794259.1, WP_075794146.1, WP_075793523.1, WP_075791750.1, WP_075792746.1, WP_075794617.1, WP_075796127.1, WP_075792362.1, WP_075794413.1, WP_075795078.1, WP_075792358.1, WP_075793586.1, WP_075792359.1, WP_075791171.1